L-proline degradation into L-glutamate in Pannonibacter indicus

Class: Amino-acid degradation. Proteins placed by automatic annotation (unreviewed entries).

Sub-pathway: L-glutamate from L-proline
Step 2 of 2: L-glutamate gamma-semialdehyde dehydrogenase (EC 1.2.1.88); proline dehydrogenase (EC 1.5.5.2). Genes: Ga0061067_10333 (A0A0K6HSX9)
  L-glutamate 5-semialdehyde + NAD(+) + H2O = L-glutamate + NADH + 2 H(+) [RHEA:30235]
  L-proline + a quinone = (S)-1-pyrroline-5-carboxylate + a quinol + H(+) [RHEA:23784]
